Killer cell immunoglobulin-like receptors and human leukocyte antigen C pathway
Mus musculus pathway, WikiPathways WP5576
This pathway was inferred from Homo sapiens pathway WP5576.gpml (WP5576_r140796) with a 81.0% conversion rate.
Classified as: signaling pathway; extravillous trophoblast; natural killer cell

The relationship between killer cell immunoglobulin-like receptors (KIRs) on natural killer (NK) cells and human leukocyte antigen C (HLA-C) molecules on trophoblast cells during pregnancy.

How the pathway is wired:
- PBNK Cell leads to UNK cell (dashed line; "PBNK cells may acquire a uNK cell-like phenotype when exposed to a medium conditioned with transforming growth factor-beta"; PMID 10.4049/jimmunol.1202582, 10.1073/pnas.0611098104)
- UNK cell is converted to eNK cell
- NK-Precursor cell leads to UNK cell (dashed line; In vitro; NK- Precursor cells can differentiate to uNK cell; PMID doi: 10.4049/ jimmunol.1001637)
- CD34(+) leads to UNK cell (promoted by microenvironment; dashed line; PMID 10.1073/pnas.1016257108, 10.1093/ humrep/del456, doi: 10.1016/ j.rbmo.2012.05.001)
- HLA-C {C2} [evt cell] binds Kir3dl2 {P} (High-affinity interaction between HLA-C2 and KIR2DL1; KIR-Fc binding to HLA-C beads (Luminex) Surface plasmon resonance (SPR) NK inhibition assay (CD107a, Chromium release); PMID 27956621)
- Kir3dl2 {P} leads to Ptpn6 (Phosphorylated ITIM recruits SHP-1 via their SH2 domains, initiating inhibitory signaling; PMID 29449322)
- Kir3dl2 {P} leads to Ptpn2 (Phosphorylated ITIM recruits SHP-1 via their SH2 domains, initiating inhibitory signaling; In vitro, molecular analysis; Inferred from pbNK cells; PMID 21070852)
- HLA-C {C1} [evt cell] leads to Kir3dl2 {P} (dashed line; None/ very low affinity binding of KIR2DL1 to HLA-C1; PMID PMC9334850)
- HLA-C {C1} [evt cell] binds Kir3dl2 {P} (Binding HLA-C1 to KIR2DL3; KIR-Fc binding to HLA-C beads (Luminex) Surface plasmon resonance (SPR) NK inhibition assay (CD107a, Chromium release); PMID 27956621)
- HLA-C {C1} [evt cell] binds KIR2DL2 {P} (Binding KIR2DL2 to HLA-C1; KIR-Fc binding to HLA-C beads (Luminex) Surface plasmon resonance (SPR) NK inhibition assay (CD107a, Chromium release); PMID 27956621)
- Kir3dl2 {P} leads to (Ptpn6, Ptpn2) (Phosphorylated ITIM recruits SHP-1 via their SH2 domains, initiating inhibitory signaling; PMID 26467237)
- (Ptpn6, Ptpn2) catalyses Lcp2 {P} (SHP-1/2 dephosphorylate SLP-76, blocking activation signals)
- (Ptpn6, Ptpn2) catalyses Vav1 {P} (SHP-1/2 dephosphorylate Vav1 blocking activation signals)
- (Ptpn6, Ptpn2) inhibits [PI3K-Akt Pathway]
- Lcp2 {P} modifies Lcp2
- Vav1 {P} modifies Vav1 (Reduced degranulation; PMID 35561968)
- [PI3K-Akt Pathway] leads to Promotes metabolism and cytokine production
- Promotes metabolism and cytokine production stimulates (Ifng, [VEGF-A])
- KIR2DL2 {P} leads to (Ptpn6, Ptpn2) (Phosphorylated ITIM recruits SHP-1 via their SH2 domains, initiating inhibitory signaling; PMID 26467237)
- HLA-C {C1} [evt cell] -- KIR2DS1 (No affinity binding of HLA-C1 to KIR2DS1; PMID PMC9334850.)
- HLA-C {C2} binds KIR2DS1 (Affinity binding of HLA-C2 to KIR2DS1; Multiplex bead-based binding assay; Jurkat reporter activation; HLA tetramer staining; NK degranulation assay; Measured direct and functional binding of KIR2DS1 to HLA-C2 (C*06:02). Binding confirmed via Fc binding, CD69 activation, tetramer staining, and CD107a degranulation. Peptide-dependent.; PMID PMC9334850.)
- (Tyrobp {P}, KIR2DS1) modifies Syk (Phosphorylation of ITAM recruites and activates Syk; Functional assays; PMID 35561968)
- Syk catalyses Lcp2 {P} (In vitro NK cell functional assays; PMID 35561968)
- Syk catalyses Lat {P} (In vitro NK cell functional assays; PMID 35561968)
- Lcp2 {P} leads to Plcg1 (Western blot with phospho-specific antibodies, siRNA knockdown, calcium flux assays.; PMID 22786724)
- Lcp2 {P} catalyses Vav1 {P} (Vav1 activation by SLP-76; Western blot with phospho-specific antibodies, siRNA knockdown, calcium flux assays; PMID 22786724)
- Plcg1 leads to Prkca (Functional readouts; PMID PMC5206558)
- Plcg1 leads to Itpr1 (Functional readouts; PMID DOI: 10.4049/jimmunol.166.9.5654)
- Prkca leads to Ca²⁺ (Prkcq) (PMID DOI: 10.4049/jimmunol.166.9.5654)
- Ca²⁺ (Prkcq) stimulates [NF-kb] (Functional readouts; NF-kB activation; PMID DOI: 10.4049/jimmunol.166.9.5654)
- [NF-kb] stimulates (Csf2, Tnf, Ifng) (Functional readouts; PMID DOI: 10.4049/jimmunol.166.9.5654)
- Itpr1 leads to endoplasmic reticulum (Functional readouts; PMID DOI: 10.4049/jimmunol.166.9.5654)
- endoplasmic reticulum leads to Ca²⁺ (Functional readouts; PMID DOI: 10.4049/jimmunol.166.9.5654)
- Vav1 {P} leads to Rac1
- Rac1 leads to Degranulation (Rac1 activation is required for the granule dynamics underlying NK cell degranulation; PMID 34392531)
- Lat {P} leads to Grb2 (PMID https://doi.org/10.1016/S0092-8674(00)80901-0)
- Lat {P} leads to [PI3K-Akt Pathway] (PMID DOI: 10.4049/jimmunol.166.9.5654)
- Grb2 leads to Hras (PMID DOI: 10.4049/jimmunol.1001785)
- Fyn catalyses Kir3dl2 {P} (ITIM phosphorylation; PMID 29512837)
- Fyn catalyses Tyrobp {P} (Phosphorylate tyrosine residues in ITAM; PMID doi: 10.1136/jitc-2020-001912, PMC5206558)
- Fyn catalyses Kir3dl2 {P} (PMID 29512837)
- Fyn catalyses KIR2DL2 {P} (PMID 29512837)
- [MAPK Pathway] leads to Cell proliferation (promoted by Hras; inhibited by (Ptpn6, Ptpn2); Functional readout; PMID DOI: 10.4049/jimmunol.166.9.5654)
- [VEGF-A] leads to [VEGFA-VEGFR2 Pathway] (VEGF-A stimulates the VEGF-A/VEGFR-2 signaling pathway; PMID 26327470)
- Ifng leads to [Type II interferon signaling]
- Tnf leads to [TNF-alpha signaling]

Also drawn, without a connecting line: Cd34 [CD34(+)]

Members (20): Csf2, Prkca, Lcp2, Ifng, Syk, Hras, Plcg1, Vav1, Ptpn6, Ptpn2, Prkcq, Tnf, Kir3dl2, Grb2, Fyn, Lat, Rac1, Itpr1, Tyrobp, Cd34

Linked pathways: VEGF-A; MAPK Pathway; VEGFA-VEGFR2 Pathway; NF-kb; PI3K-Akt Pathway; TNF-alpha signaling; Type II interferon signaling
Diagram labels: EVT cell; Cell Diffirentiation; dNK cell; Actin polymerization
Notes on components:
- Csf2: Supports trophoblast growth and vascular remodeling enhancing placentation
- Csf2: Transcriptome profiling via microarray
- Ifng: Robustly produced following activating KIR engagement.
- Ifng: IFN-γ inhibits trophoblast invasion by inducing apoptosis and suppressing protease activity
- Ifng: Transcriptome profiling via microarray
- [VEGF-A]: Supports trophoblast growth and vascular remodeling
- [VEGFA-VEGFR2 Pathway]: This pathway is critical for EVT function and spiral artery remodeling, and its disruption is linked to pregnancy complications such as preeclampsia and recurrent pregnancy loss
- Tnf: Via its action on endometrial stromal cells, TNF-α can also indirectly promote trophoblast invasion by creating a supportive inflammatory environment
- Tnf: Elevated TNF-α impairs trophoblast migration and invasion
- Tnf: This duality highlights the importance of tightly regulated TNF-α signaling for successful implantation and placental development
- Kir3dl2 {P}: Cytoplasmic tail contains ITIM motif
- Tyrobp {P}: Contains immunoreceptor tyrosine-based activation motif (ITAM)
- [TNF-alpha signaling]: This pathway details the signaling events initiated by TNF-α, including activation of NF-κB, apoptosis, and inflammatory gene expression. While it is not trophoblast-specific, the pathway covers the core mechanisms by which TNF-α regulates immune responses and cell behavior, which are directly relevant to its roles in immune regulation and inhibition of trophoblast invasion.
- [Type II interferon signaling]: The canonical IFN-γ signaling pathway, including JAK/STAT activation and downstream gene regulation. While it does not specifically mention trophoblasts, it shows how IFN-γ can induce gene expression changes leading to apoptosis and immune modulation.
- Cd34: CD34(+) cell present in the endometrium or decidua
- Ifng: Robustly produced following activating KIR engagement; critical for immune modulation and trophoblast invasion
Literature for components:
- Csf2: PMID 24091323
- Ifng: PMID 33335575, 24091323
- [VEGFA-VEGFR2 Pathway]: PMID 26327470
- Tnf: PMID 34790194, 34267676
- Tyrobp {P}: PMID 34016721
References:
- . PMID doi: 10.1016/ j.rbmo.2012.05.001
- Li Y et al. (2015) Vascular Endothelial Growth Factor-A (VEGF-A) Mediates Activin A-Induced Human Trophoblast Endothelial-Like Tube Formation. Endocrinology. PMID 26327470
- . PMID 10.1093/ humrep/del456
- Chapel A et al. . PMID PMC9334850.
- Kumar S (2018) Natural killer cell cytotoxicity and its regulation by inhibitory receptors. Immunology. PMID 29512837
- Xiong S et al. . PMID 24091323
- Rettman P et al. (2021) Peptide: MHC-based DNA vaccination strategy to activate natural killer cells by targeting killer cell immunoglobulin-like receptors. J Immunother Cancer. PMID 34016721
- Liu HP et al. (2011) Association of supervillin with KIR2DL1 regulates the inhibitory signaling of natural killer cells. Cell Signal. PMID 21070852
- Dos Passos Junior RR et al. . PMID 34267676
- Matalon O et al. (2018) Actin retrograde flow controls natural killer cell response by regulating the conformation state of SHP-1. EMBO J. PMID 29449322
- Liu H et al. (2021) Increased expression of IFN-γ in preeclampsia impairs human trophoblast invasion via a SOCS1/JAK/STAT1 feedback loop. Exp Ther Med. PMID 33335575
- Fionda C et al. (2021) Cereblon regulates NK cell cytotoxicity and migration via Rac1 activation. Eur J Immunol. PMID 34392531
- . PMID DOI: 10.4049/jimmunol.166.9.5654
- . PMID DOI: 10.4049/jimmunol.1001785
- Tourdot BE et al. (2013) Immunoreceptor tyrosine-based inhibitory motif (ITIM)-mediated inhibitory signaling is regulated by sequential phosphorylation mediated by distinct nonreceptor tyrosine kinases: a case study involving PECAM-1. Biochemistry. PMID 23418871
- Crespo ÂC et al. (2016) Expression of KIR2DS1 by decidual natural killer cells increases their ability to control placental HCMV infection. Proc Natl Acad Sci U S A. PMID 27956621
- Schmoldt A et al. (1975) [Structure-activity relationship of analeptics of the nicethamide type. 8. Synthesis of 2-methyl nicethamide analogs]. Arch Pharm (Weinheim). PMID 10.4049/jimmunol.1202582
- Crespo ÂC et al. . PMID PMC5206558
- Schmoldt A et al. . PMID 10.1073/pnas.0611098104
- Schmoldt A et al. (1975) Digitoxin metabolism by rat liver microsomes. Biochem Pharmacol. PMID 10.1073/pnas.1016257108
- . PMID DOI: 10.3389/fimmu.2019.01397
- Rettman P et al. . PMID doi: 10.1136/jitc-2020-001912
- Kim HS et al. (2012) Complementary phosphorylation sites in the adaptor protein SLP-76 promote synergistic activation of natural killer cells. Sci Signal. PMID 22786724
- Ashouri E et al. . PMID https://doi.org/10.1016/S0092-8674(00)80901-0
- You Y et al. (2021) TNF-α Regulated Endometrial Stroma Secretome Promotes Trophoblast Invasion. Front Immunol. PMID 34790194
- Sim MJ et al. (2016) KIR2DL3 and KIR2DL1 show similar impact on licensing of human NK cells. Eur J Immunol. PMID 26467237
- Xiong S et al. (2013) Maternal uterine NK cell-activating receptor KIR2DS1 enhances placentation. J Clin Invest. PMID 24091323
- . PMID doi: 10.4049/ jimmunol.1001637
- Ashouri E et al. (2022) Immunogenomics of Killer Cell Immunoglobulin-Like Receptor (KIR) and HLA Class I: Coevolution and Consequences for Human Health. J Allergy Clin Immunol Pract. PMID 35561968
- Crespo ÂC et al. . PMID PMC9334850
- Crespo ÂC et al. . PMID DOI: 10.4049/jimmunol.166.9.5654